maker-scaffold3579-snap-gene-0.27 targets (part 1 of 2)
Eragrostis tef, PlantRegMap

Method: promoter motif matches that lie in conserved elements or pass the FunTFBS conservation filter

Targets with a functional binding site (FunTFBS) (115):
augustus_masked-scaffold112-abinit-gene-0.0 augustus_masked-scaffold1346-abinit-gene-2.6 augustus_masked-scaffold1740-abinit-gene-0.2 augustus_masked-scaffold2340-abinit-gene-1.6 augustus_masked-scaffold2706-abinit-gene-0.11 augustus_masked-scaffold380-abinit-gene-0.2 augustus_masked-scaffold4106-abinit-gene-1.15 augustus_masked-scaffold4239-abinit-gene-0.5 augustus_masked-scaffold5218-abinit-gene-0.6 augustus_masked-scaffold5337-abinit-gene-0.0 augustus_masked-scaffold5744-abinit-gene-0.5 augustus_masked-scaffold587-abinit-gene-1.14 augustus_masked-scaffold6096-abinit-gene-0.0 augustus_masked-scaffold883-abinit-gene-2.5 augustus_masked-scaffold9092-abinit-gene-0.12 augustus_masked-scaffold9712-abinit-gene-0.0 maker-scaffold1033-augustus-gene-0.28 maker-scaffold10453-augustus-gene-0.43 maker-scaffold1084-augustus-gene-1.27 maker-scaffold1092-snap-gene-1.41 maker-scaffold1115-augustus-gene-0.31 maker-scaffold116-snap-gene-0.52 maker-scaffold1297-snap-gene-0.56 maker-scaffold13177-augustus-gene-0.37 maker-scaffold1342-augustus-gene-0.23
maker-scaffold1375-snap-gene-0.18 maker-scaffold1389-snap-gene-0.42 maker-scaffold13964-snap-gene-0.19 maker-scaffold1433-snap-gene-1.56 maker-scaffold1518-augustus-gene-0.32 maker-scaffold1532-snap-gene-0.26 maker-scaffold15718-snap-gene-0.6 maker-scaffold1671-augustus-gene-1.38 maker-scaffold17692-snap-gene-0.16 maker-scaffold1859-snap-gene-1.48 maker-scaffold1915-snap-gene-1.54 maker-scaffold1934-augustus-gene-0.43 maker-scaffold1935-augustus-gene-1.23 maker-scaffold1985-snap-gene-1.26 maker-scaffold2005-snap-gene-0.16 maker-scaffold2019-augustus-gene-1.16 maker-scaffold2045-snap-gene-0.45 maker-scaffold2226-augustus-gene-0.14 maker-scaffold2239-snap-gene-0.14 maker-scaffold2426-snap-gene-1.49 maker-scaffold2583-snap-gene-1.22 maker-scaffold2596-snap-gene-0.33 maker-scaffold2903-augustus-gene-0.28 maker-scaffold3061-snap-gene-0.38 maker-scaffold3280-snap-gene-2.24
maker-scaffold3306-snap-gene-0.42 maker-scaffold35-snap-gene-1.37 maker-scaffold3685-augustus-gene-1.44 maker-scaffold3809-augustus-gene-1.50 maker-scaffold386-augustus-gene-0.24 maker-scaffold4159-snap-gene-0.21 maker-scaffold4380-snap-gene-2.33 maker-scaffold4515-snap-gene-2.33 maker-scaffold4519-snap-gene-1.42 maker-scaffold4599-augustus-gene-1.38 maker-scaffold461-augustus-gene-0.39 maker-scaffold4642-snap-gene-0.14 maker-scaffold4687-augustus-gene-2.41 maker-scaffold4740-augustus-gene-0.20 maker-scaffold4802-augustus-gene-1.21 maker-scaffold4829-augustus-gene-0.47 maker-scaffold4838-augustus-gene-0.26 maker-scaffold500-snap-gene-1.11 maker-scaffold5018-snap-gene-0.38 maker-scaffold5075-augustus-gene-0.33 maker-scaffold5347-snap-gene-0.31 maker-scaffold5353-augustus-gene-0.25 maker-scaffold5408-augustus-gene-0.32 maker-scaffold5555-snap-gene-0.12 maker-scaffold5567-snap-gene-1.58
maker-scaffold574-snap-gene-1.33 maker-scaffold574-snap-gene-1.35 maker-scaffold594-augustus-gene-1.16 maker-scaffold6219-snap-gene-0.44 maker-scaffold628-augustus-gene-1.50 maker-scaffold6429-snap-gene-0.32 maker-scaffold6660-snap-gene-0.31 maker-scaffold676-augustus-gene-0.48 maker-scaffold6798-snap-gene-0.10 maker-scaffold6829-augustus-gene-0.37 maker-scaffold7069-augustus-gene-1.40 maker-scaffold7156-augustus-gene-0.44 maker-scaffold7284-augustus-gene-1.23 maker-scaffold733-snap-gene-1.19 maker-scaffold7379-augustus-gene-0.41 maker-scaffold7461-snap-gene-0.21 maker-scaffold7852-augustus-gene-0.24 maker-scaffold7931-snap-gene-1.47 maker-scaffold8462-snap-gene-1.34 maker-scaffold878-augustus-gene-0.21 maker-scaffold883-augustus-gene-2.46 maker-scaffold8866-snap-gene-0.28 maker-scaffold9064-snap-gene-0.29 maker-scaffold907-snap-gene-0.36 maker-scaffold9182-augustus-gene-0.42
maker-scaffold941-augustus-gene-0.38 maker-scaffold979-augustus-gene-0.43 snap_masked-scaffold11489-abinit-gene-0.4 snap_masked-scaffold1186-abinit-gene-1.11 snap_masked-scaffold2596-abinit-gene-0.14 snap_masked-scaffold3213-abinit-gene-1.34 snap_masked-scaffold4296-abinit-gene-0.24 snap_masked-scaffold4977-abinit-gene-0.29 snap_masked-scaffold504-abinit-gene-2.28 snap_masked-scaffold6126-abinit-gene-1.5 snap_masked-scaffold6836-abinit-gene-0.33 snap_masked-scaffold6986-abinit-gene-1.20 snap_masked-scaffold7272-abinit-gene-0.7 snap_masked-scaffold7456-abinit-gene-0.8 snap_masked-scaffold8837-abinit-gene-0.31

Targets with a motif in a conserved element (1148):
maker-scaffold3706-augustus-gene-0.30 maker-scaffold3073-snap-gene-0.51 maker-scaffold1824-snap-gene-0.59 maker-scaffold194-augustus-gene-0.37 augustus_masked-scaffold219-abinit-gene-0.0 maker-scaffold8380-augustus-gene-0.17 maker-scaffold371-augustus-gene-1.36 maker-scaffold5445-augustus-gene-1.27 snap_masked-scaffold10799-abinit-gene-0.9 augustus_masked-scaffold3014-abinit-gene-0.1 maker-scaffold3889-augustus-gene-1.18 augustus_masked-scaffold756-abinit-gene-1.7 maker-scaffold599-augustus-gene-0.47 maker-scaffold5376-snap-gene-1.22 augustus_masked-scaffold10956-abinit-gene-0.1 maker-scaffold747-augustus-gene-0.31 maker-scaffold610-augustus-gene-2.50 snap_masked-scaffold7047-abinit-gene-0.12 maker-scaffold272-snap-gene-0.34 maker-scaffold1101-snap-gene-1.60 maker-scaffold2630-augustus-gene-0.8 maker-scaffold4823-snap-gene-0.48 augustus_masked-scaffold722-abinit-gene-0.6 maker-scaffold354-augustus-gene-0.31 maker-scaffold1757-augustus-gene-2.55
maker-scaffold6707-augustus-gene-0.21 augustus_masked-scaffold3345-abinit-gene-0.5 maker-scaffold3732-augustus-gene-0.23 maker-scaffold4920-augustus-gene-0.16 maker-scaffold219-augustus-gene-0.21 maker-scaffold1165-augustus-gene-0.24 maker-scaffold8324-snap-gene-0.28 maker-scaffold3411-snap-gene-0.27 maker-scaffold4342-snap-gene-2.18 maker-scaffold23-snap-gene-0.40 maker-scaffold7013-snap-gene-1.11 maker-scaffold4729-snap-gene-1.9 maker-scaffold2810-snap-gene-0.22 snap_masked-scaffold15259-abinit-gene-0.12 maker-scaffold4157-snap-gene-0.27 snap_masked-scaffold5427-abinit-gene-0.3 snap_masked-scaffold8018-abinit-gene-1.16 maker-scaffold3392-snap-gene-0.64 maker-scaffold4453-snap-gene-0.42 snap_masked-scaffold3960-abinit-gene-0.3 augustus_masked-scaffold3463-abinit-gene-0.7 maker-scaffold2088-snap-gene-0.42 maker-scaffold269-augustus-gene-0.36 maker-scaffold4846-augustus-gene-0.15 maker-scaffold12892-snap-gene-0.43
maker-scaffold6441-snap-gene-0.25 maker-scaffold6301-augustus-gene-0.17 snap_masked-scaffold4027-abinit-gene-0.23 maker-scaffold1101-snap-gene-0.32 maker-scaffold5469-augustus-gene-0.10 maker-scaffold8225-snap-gene-0.41 augustus_masked-scaffold12853-abinit-gene-0.1 maker-scaffold482-snap-gene-1.27 maker-scaffold3958-augustus-gene-4.31 maker-scaffold1138-snap-gene-1.43 maker-scaffold12706-snap-gene-0.58 augustus_masked-scaffold590-abinit-gene-0.8 maker-scaffold4944-augustus-gene-2.29 maker-scaffold3333-snap-gene-0.51 maker-scaffold3818-snap-gene-1.31 augustus_masked-scaffold11190-abinit-gene-0.13 maker-scaffold7591-snap-gene-1.53 maker-scaffold3934-snap-gene-0.16 augustus_masked-scaffold2832-abinit-gene-0.3 snap_masked-scaffold5811-abinit-gene-0.7 maker-scaffold10208-augustus-gene-0.39 maker-scaffold7415-augustus-gene-0.26 maker-scaffold9171-snap-gene-0.24 maker-scaffold7057-augustus-gene-0.29 maker-scaffold3360-snap-gene-0.24
maker-scaffold1662-snap-gene-0.39 maker-scaffold740-snap-gene-1.37 maker-scaffold8644-augustus-gene-0.20 maker-scaffold3628-snap-gene-0.39 augustus_masked-scaffold8935-abinit-gene-0.0 maker-scaffold1022-snap-gene-1.46 maker-scaffold1353-snap-gene-1.18 maker-scaffold10611-augustus-gene-0.31 maker-scaffold3844-augustus-gene-0.8 snap_masked-scaffold12897-abinit-gene-0.9 augustus_masked-scaffold5565-abinit-gene-0.3 augustus_masked-scaffold482-abinit-gene-0.6 maker-scaffold4-snap-gene-0.21 maker-scaffold1596-snap-gene-0.37 maker-scaffold2914-snap-gene-1.55 maker-scaffold6702-snap-gene-0.19 maker-scaffold3668-augustus-gene-1.40 snap_masked-scaffold3560-abinit-gene-0.24 maker-scaffold629-augustus-gene-2.31 augustus_masked-scaffold313-abinit-gene-0.6 snap_masked-scaffold1281-abinit-gene-1.33 maker-scaffold15326-augustus-gene-0.22 maker-scaffold610-augustus-gene-2.54 maker-scaffold9553-snap-gene-1.12 snap_masked-scaffold1875-abinit-gene-0.24
snap_masked-scaffold759-abinit-gene-0.29 snap_masked-scaffold5600-abinit-gene-1.20 maker-scaffold7009-augustus-gene-1.37 maker-scaffold3047-snap-gene-1.14 snap_masked-scaffold4288-abinit-gene-0.34 maker-scaffold489-snap-gene-2.66 augustus_masked-scaffold5965-abinit-gene-0.0 maker-scaffold1441-augustus-gene-0.32 maker-scaffold6153-snap-gene-0.46 augustus_masked-scaffold9225-abinit-gene-0.4 maker-scaffold1260-augustus-gene-0.41 maker-scaffold5498-augustus-gene-1.30 maker-scaffold9806-augustus-gene-0.27 maker-scaffold4129-snap-gene-0.37 maker-scaffold1292-augustus-gene-1.39 maker-scaffold357-snap-gene-0.47 maker-scaffold815-snap-gene-1.48 maker-scaffold3851-augustus-gene-1.47 augustus_masked-scaffold3809-abinit-gene-0.6 maker-scaffold6791-snap-gene-0.14 maker-scaffold5574-augustus-gene-0.18 maker-scaffold3073-snap-gene-0.50 maker-scaffold2585-augustus-gene-0.33 maker-scaffold5550-snap-gene-1.41 maker-scaffold390-snap-gene-2.73
maker-scaffold7419-augustus-gene-0.26 augustus_masked-scaffold3774-abinit-gene-0.2 maker-scaffold3668-augustus-gene-1.44 snap_masked-scaffold3223-abinit-gene-2.32 maker-scaffold7963-snap-gene-0.38 snap_masked-scaffold4380-abinit-gene-2.9 maker-scaffold4197-augustus-gene-0.14 maker-scaffold1536-augustus-gene-1.42 maker-scaffold4992-augustus-gene-1.14 augustus_masked-scaffold12125-abinit-gene-0.0 snap_masked-scaffold2891-abinit-gene-0.14 augustus_masked-scaffold1007-abinit-gene-1.4 maker-scaffold2703-snap-gene-0.35 maker-scaffold6642-augustus-gene-0.32 maker-scaffold4340-augustus-gene-0.19 maker-scaffold740-snap-gene-0.50 maker-scaffold15706-snap-gene-0.37 maker-scaffold868-snap-gene-1.32 maker-scaffold451-snap-gene-0.43 maker-scaffold1170-augustus-gene-2.30 maker-scaffold4571-augustus-gene-0.20 maker-scaffold8765-augustus-gene-0.24 maker-scaffold7786-augustus-gene-0.31 maker-scaffold5423-snap-gene-0.13 maker-scaffold3941-snap-gene-0.35
snap_masked-scaffold6862-abinit-gene-0.12 augustus_masked-scaffold3435-abinit-gene-2.2 maker-scaffold8020-snap-gene-0.26 maker-scaffold153-augustus-gene-0.17 maker-scaffold3430-snap-gene-1.64 snap_masked-scaffold1297-abinit-gene-1.27 snap_masked-scaffold3809-abinit-gene-0.20 snap_masked-scaffold2894-abinit-gene-0.15 maker-scaffold245-snap-gene-0.22 maker-scaffold3574-augustus-gene-0.15 maker-scaffold1405-augustus-gene-1.53 maker-scaffold6167-augustus-gene-1.20 maker-scaffold2698-augustus-gene-0.35 maker-scaffold1256-augustus-gene-1.46 maker-scaffold9454-snap-gene-0.10 snap_masked-scaffold1850-abinit-gene-2.18 maker-scaffold744-snap-gene-1.20 augustus_masked-scaffold827-abinit-gene-0.9 maker-scaffold389-augustus-gene-1.38 maker-scaffold1529-snap-gene-0.31 augustus_masked-scaffold103-abinit-gene-0.6 maker-scaffold1493-augustus-gene-0.30 snap_masked-scaffold11078-abinit-gene-0.9 maker-scaffold7165-augustus-gene-0.28 maker-scaffold664-augustus-gene-0.25
maker-scaffold10056-snap-gene-0.19 maker-scaffold6445-snap-gene-0.35 maker-scaffold5854-snap-gene-0.51 maker-scaffold2795-snap-gene-0.18 maker-scaffold20465-augustus-gene-0.8 maker-scaffold15414-snap-gene-0.10 maker-scaffold2426-augustus-gene-0.33 maker-scaffold9872-augustus-gene-0.29 maker-scaffold5656-augustus-gene-0.10 maker-scaffold3668-snap-gene-1.52 maker-scaffold105-snap-gene-3.60 augustus_masked-scaffold8337-abinit-gene-0.1 maker-scaffold4892-augustus-gene-1.29 maker-scaffold169-augustus-gene-0.31 maker-scaffold7631-snap-gene-1.38 augustus_masked-scaffold1091-abinit-gene-0.1 maker-scaffold356-augustus-gene-1.33 maker-scaffold3395-augustus-gene-0.24 maker-scaffold6829-snap-gene-0.42 maker-scaffold7686-augustus-gene-1.45 augustus_masked-scaffold682-abinit-gene-0.2 maker-scaffold3135-augustus-gene-0.27 maker-scaffold5324-augustus-gene-0.18 snap_masked-scaffold1456-abinit-gene-0.9 snap_masked-scaffold7708-abinit-gene-0.12
maker-scaffold7989-snap-gene-0.47 snap_masked-scaffold4380-abinit-gene-2.15 augustus_masked-scaffold11984-abinit-gene-0.0 maker-scaffold1575-augustus-gene-0.22 maker-scaffold71-snap-gene-0.36 maker-scaffold1513-augustus-gene-0.29 maker-scaffold13174-snap-gene-0.6 maker-scaffold1073-augustus-gene-1.36 snap_masked-scaffold3116-abinit-gene-2.20 maker-scaffold3710-snap-gene-0.32 augustus_masked-scaffold11577-abinit-gene-0.0 maker-scaffold456-snap-gene-1.47 augustus_masked-scaffold2788-abinit-gene-2.1 maker-scaffold11664-augustus-gene-0.9 maker-scaffold10085-augustus-gene-0.31 maker-scaffold1327-augustus-gene-3.31 augustus_masked-scaffold1302-abinit-gene-0.11 maker-scaffold4809-snap-gene-0.15 maker-scaffold5252-augustus-gene-1.34 maker-scaffold131-snap-gene-0.30 snap_masked-scaffold2737-abinit-gene-1.20 maker-scaffold409-snap-gene-2.59 maker-scaffold585-augustus-gene-0.35 maker-scaffold375-snap-gene-1.34 maker-scaffold1523-augustus-gene-3.43
snap_masked-scaffold2020-abinit-gene-0.10 maker-scaffold328-augustus-gene-0.25 maker-scaffold2905-augustus-gene-1.37 augustus_masked-scaffold69-abinit-gene-0.8 augustus_masked-scaffold3265-abinit-gene-0.1 maker-scaffold1135-snap-gene-1.21 maker-scaffold4519-snap-gene-0.36 maker-scaffold889-augustus-gene-0.17 maker-scaffold15881-snap-gene-0.10 maker-scaffold2395-snap-gene-1.29 maker-scaffold682-augustus-gene-0.42 maker-scaffold2628-snap-gene-2.26 maker-scaffold3255-snap-gene-0.43 maker-scaffold2964-snap-gene-0.35 maker-scaffold4351-augustus-gene-0.29 snap_masked-scaffold2914-abinit-gene-0.11 maker-scaffold2045-snap-gene-2.66 maker-scaffold4453-augustus-gene-0.34 maker-scaffold7803-snap-gene-0.11 maker-scaffold1433-snap-gene-1.66 maker-scaffold3615-snap-gene-0.21 maker-scaffold1597-snap-gene-0.21 maker-scaffold9092-snap-gene-1.41 snap_masked-scaffold5744-abinit-gene-1.7 maker-scaffold4431-snap-gene-3.45
maker-scaffold426-augustus-gene-1.33 maker-scaffold589-augustus-gene-0.32 maker-scaffold346-augustus-gene-1.31 maker-scaffold6407-augustus-gene-0.23 maker-scaffold2476-snap-gene-2.14 augustus_masked-scaffold6015-abinit-gene-0.4 maker-scaffold3660-augustus-gene-0.19 augustus_masked-scaffold3286-abinit-gene-0.3 snap_masked-scaffold6969-abinit-gene-1.15 maker-scaffold1065-augustus-gene-0.37 snap_masked-scaffold2727-abinit-gene-0.12 maker-scaffold7924-snap-gene-0.43 augustus_masked-scaffold3099-abinit-gene-1.5 maker-scaffold3851-augustus-gene-1.48 maker-scaffold3167-snap-gene-0.58 augustus_masked-scaffold7874-abinit-gene-0.5 maker-scaffold2019-augustus-gene-0.31 maker-scaffold2050-snap-gene-0.57 maker-scaffold6023-snap-gene-0.46 maker-scaffold5876-snap-gene-0.43 snap_masked-scaffold520-abinit-gene-1.38 maker-scaffold1116-augustus-gene-0.42 augustus_masked-scaffold14030-abinit-gene-0.6 snap_masked-scaffold1818-abinit-gene-1.36 maker-scaffold800-augustus-gene-1.22
snap_masked-scaffold3628-abinit-gene-0.16 maker-scaffold6634-augustus-gene-0.15 maker-scaffold3435-snap-gene-2.15 snap_masked-scaffold9197-abinit-gene-0.25 maker-scaffold6382-augustus-gene-0.21 maker-scaffold1609-augustus-gene-0.30 maker-scaffold942-snap-gene-2.41 maker-scaffold167-snap-gene-0.19 maker-scaffold258-augustus-gene-0.39 maker-scaffold8123-snap-gene-0.46 maker-scaffold1787-augustus-gene-0.21 maker-scaffold1892-augustus-gene-2.10 maker-scaffold12621-augustus-gene-0.10 snap_masked-scaffold738-abinit-gene-2.17 maker-scaffold3267-augustus-gene-1.24 augustus_masked-scaffold3866-abinit-gene-0.7 maker-scaffold8623-augustus-gene-0.48 maker-scaffold12097-snap-gene-0.14 maker-scaffold6231-snap-gene-0.35 maker-scaffold10318-augustus-gene-0.21 augustus_masked-scaffold2106-abinit-gene-0.7 maker-scaffold4696-augustus-gene-1.41 maker-scaffold2133-augustus-gene-0.21 snap_masked-scaffold2283-abinit-gene-0.13 maker-scaffold262-snap-gene-0.24
augustus_masked-scaffold3622-abinit-gene-0.5 maker-scaffold1376-augustus-gene-1.30 maker-scaffold8991-augustus-gene-0.29 maker-scaffold9223-augustus-gene-0.21 augustus_masked-scaffold10224-abinit-gene-0.2 maker-scaffold750-augustus-gene-1.44 maker-scaffold5502-augustus-gene-0.20 maker-scaffold553-augustus-gene-3.46 maker-scaffold2868-snap-gene-2.27 maker-scaffold1292-snap-gene-0.34 snap_masked-scaffold781-abinit-gene-1.26 snap_masked-scaffold5347-abinit-gene-1.14 maker-scaffold4897-snap-gene-0.30 snap_masked-scaffold1402-abinit-gene-1.15 maker-scaffold630-snap-gene-2.46 maker-scaffold6670-augustus-gene-0.37 maker-scaffold8644-snap-gene-0.22 maker-scaffold377-augustus-gene-0.18 maker-scaffold7109-snap-gene-0.34 maker-scaffold75-augustus-gene-0.27 maker-scaffold3511-snap-gene-0.39 maker-scaffold8270-augustus-gene-0.41 maker-scaffold3382-augustus-gene-0.22 maker-scaffold3685-snap-gene-1.57 maker-scaffold1850-snap-gene-1.46
augustus_masked-scaffold2359-abinit-gene-0.8 maker-scaffold4647-augustus-gene-1.38 snap_masked-scaffold895-abinit-gene-1.44 maker-scaffold520-snap-gene-3.38 maker-scaffold3560-augustus-gene-0.43 snap_masked-scaffold744-abinit-gene-0.9 maker-scaffold958-augustus-gene-0.42 maker-scaffold2525-augustus-gene-0.27 maker-scaffold3102-augustus-gene-0.26 augustus_masked-scaffold2372-abinit-gene-2.8 maker-scaffold1452-augustus-gene-0.38 maker-scaffold3346-snap-gene-0.28 maker-scaffold3809-augustus-gene-0.26 maker-scaffold5358-snap-gene-0.27 maker-scaffold3851-augustus-gene-1.49 augustus_masked-scaffold6947-abinit-gene-0.11 snap_masked-scaffold7145-abinit-gene-0.25 snap_masked-scaffold416-abinit-gene-1.20 maker-scaffold1800-augustus-gene-0.23 maker-scaffold616-augustus-gene-3.29 maker-scaffold3196-augustus-gene-2.28 snap_masked-scaffold12125-abinit-gene-0.6 snap_masked-scaffold2779-abinit-gene-1.28 maker-scaffold442-snap-gene-2.29 maker-scaffold462-augustus-gene-0.25
maker-scaffold4083-snap-gene-0.25 maker-scaffold4730-snap-gene-1.28 maker-scaffold3247-augustus-gene-0.30 maker-scaffold11060-snap-gene-0.39 snap_masked-scaffold8262-abinit-gene-0.11 maker-scaffold3774-snap-gene-2.42 maker-scaffold740-snap-gene-2.16 maker-scaffold3285-snap-gene-0.35 maker-scaffold4453-snap-gene-1.14 augustus_masked-scaffold713-abinit-gene-1.1 maker-scaffold4406-augustus-gene-2.16 augustus_masked-scaffold3167-abinit-gene-2.1 snap_masked-scaffold10080-abinit-gene-0.20 maker-scaffold6671-snap-gene-0.34 augustus_masked-scaffold3538-abinit-gene-0.5 augustus_masked-scaffold2404-abinit-gene-1.15 maker-scaffold931-snap-gene-2.37 maker-scaffold2856-augustus-gene-0.24 maker-scaffold2910-augustus-gene-1.45 maker-scaffold6535-snap-gene-0.28 maker-scaffold3171-snap-gene-0.22 maker-scaffold739-snap-gene-0.29 maker-scaffold876-snap-gene-0.30 maker-scaffold4295-augustus-gene-0.30 maker-scaffold5864-snap-gene-0.20
maker-scaffold7102-snap-gene-0.11 snap_masked-scaffold11414-abinit-gene-0.2 snap_masked-scaffold7619-abinit-gene-1.5 maker-scaffold10347-snap-gene-0.25 augustus_masked-scaffold2913-abinit-gene-2.4 maker-scaffold271-snap-gene-3.50 snap_masked-scaffold520-abinit-gene-3.15 maker-scaffold6219-snap-gene-0.47 maker-scaffold391-snap-gene-0.23 maker-scaffold2782-augustus-gene-2.28 maker-scaffold94-augustus-gene-0.48 maker-scaffold7931-augustus-gene-1.34 maker-scaffold3167-snap-gene-1.59 maker-scaffold2074-snap-gene-2.51 maker-scaffold1899-augustus-gene-0.50 maker-scaffold3429-snap-gene-0.43 maker-scaffold4970-augustus-gene-0.33 maker-scaffold3133-snap-gene-0.24 maker-scaffold3096-snap-gene-2.20 maker-scaffold629-snap-gene-3.30 maker-scaffold3548-augustus-gene-3.40 maker-scaffold9978-augustus-gene-0.47 augustus_masked-scaffold7009-abinit-gene-1.10 maker-scaffold11605-augustus-gene-0.41 maker-scaffold848-augustus-gene-0.30
snap_masked-scaffold4725-abinit-gene-0.18 maker-scaffold2409-snap-gene-1.19 maker-scaffold2871-snap-gene-0.44 maker-scaffold296-snap-gene-0.42 snap_masked-scaffold3460-abinit-gene-2.11 snap_masked-scaffold2199-abinit-gene-1.25 maker-scaffold2616-augustus-gene-0.18 maker-scaffold14278-augustus-gene-0.14 maker-scaffold1992-augustus-gene-0.24 maker-scaffold6766-snap-gene-0.25 maker-scaffold9162-augustus-gene-0.43 maker-scaffold3838-snap-gene-2.35 maker-scaffold16592-snap-gene-0.19 maker-scaffold13658-snap-gene-0.17 maker-scaffold9896-snap-gene-0.37 maker-scaffold2910-augustus-gene-1.46 maker-scaffold5315-augustus-gene-0.30 snap_masked-scaffold10133-abinit-gene-0.33 maker-scaffold2729-snap-gene-0.44 maker-scaffold4911-snap-gene-0.37 augustus_masked-scaffold5042-abinit-gene-0.12 augustus_masked-scaffold504-abinit-gene-1.6 snap_masked-scaffold7134-abinit-gene-0.18 maker-scaffold458-snap-gene-2.36 snap_masked-scaffold11-abinit-gene-0.9
augustus_masked-scaffold285-abinit-gene-0.6 maker-scaffold18282-snap-gene-0.4 augustus_masked-scaffold2964-abinit-gene-1.4 maker-scaffold442-snap-gene-3.17 maker-scaffold90-augustus-gene-1.45 maker-scaffold4789-augustus-gene-0.21 maker-scaffold1429-augustus-gene-3.21 maker-scaffold4252-snap-gene-0.53 maker-scaffold1282-augustus-gene-0.24 maker-scaffold14600-augustus-gene-0.19 augustus_masked-scaffold3829-abinit-gene-0.3 maker-scaffold3761-augustus-gene-0.46 maker-scaffold5437-snap-gene-0.23 maker-scaffold4489-augustus-gene-0.30 snap_masked-scaffold2483-abinit-gene-1.29 maker-scaffold2428-augustus-gene-0.39 maker-scaffold2754-augustus-gene-0.39 maker-scaffold8891-augustus-gene-1.29 maker-scaffold3958-snap-gene-1.36 maker-scaffold525-snap-gene-2.38 maker-scaffold1372-augustus-gene-0.30 maker-scaffold7551-augustus-gene-0.21 augustus_masked-scaffold1013-abinit-gene-1.0 augustus_masked-scaffold8438-abinit-gene-1.6 snap_masked-scaffold3851-abinit-gene-0.18
maker-scaffold2380-snap-gene-2.41 maker-scaffold10559-snap-gene-0.36 snap_masked-scaffold2894-abinit-gene-0.16 maker-scaffold587-augustus-gene-0.27 maker-scaffold1976-augustus-gene-1.31 maker-scaffold591-snap-gene-0.38 maker-scaffold5383-augustus-gene-0.39 augustus_masked-scaffold1277-abinit-gene-0.9 maker-scaffold806-augustus-gene-1.38 snap_masked-scaffold4594-abinit-gene-0.24 maker-scaffold7009-augustus-gene-1.34 maker-scaffold1609-augustus-gene-0.26 snap_masked-scaffold2452-abinit-gene-2.20 maker-scaffold18724-snap-gene-0.7 maker-scaffold1237-snap-gene-0.11 snap_masked-scaffold7999-abinit-gene-0.19 augustus_masked-scaffold1400-abinit-gene-0.12 maker-scaffold1345-snap-gene-0.50 maker-scaffold4451-augustus-gene-0.18 maker-scaffold1984-snap-gene-1.27 maker-scaffold2426-snap-gene-0.40 maker-scaffold10181-augustus-gene-0.14 maker-scaffold5028-snap-gene-0.17 maker-scaffold3267-augustus-gene-2.38 maker-scaffold1856-augustus-gene-0.16
maker-scaffold616-augustus-gene-3.28 maker-scaffold345-snap-gene-0.31 maker-scaffold931-augustus-gene-1.22 maker-scaffold1865-snap-gene-0.33 maker-scaffold2722-augustus-gene-0.25 augustus_masked-scaffold3265-abinit-gene-0.0 maker-scaffold3958-snap-gene-4.35 maker-scaffold105-augustus-gene-0.30 augustus_masked-scaffold4508-abinit-gene-0.1 snap_masked-scaffold1663-abinit-gene-0.16 maker-scaffold1341-snap-gene-1.44 maker-scaffold2344-augustus-gene-0.20 maker-scaffold7373-augustus-gene-0.20 maker-scaffold854-augustus-gene-0.36 maker-scaffold682-snap-gene-0.47 maker-scaffold1502-snap-gene-0.38 snap_masked-scaffold1012-abinit-gene-0.16 maker-scaffold1919-augustus-gene-0.32 maker-scaffold7346-augustus-gene-0.17 maker-scaffold7922-snap-gene-0.51 maker-scaffold4621-augustus-gene-0.30 maker-scaffold1992-augustus-gene-0.27 maker-scaffold5458-augustus-gene-1.37 snap_masked-scaffold3597-abinit-gene-0.26 snap_masked-scaffold3223-abinit-gene-2.30
maker-scaffold5744-snap-gene-1.14 maker-scaffold263-augustus-gene-0.48 maker-scaffold105-snap-gene-3.54 maker-scaffold4569-augustus-gene-1.18 maker-scaffold1671-snap-gene-1.44 augustus_masked-scaffold13666-abinit-gene-0.12 augustus_masked-scaffold3685-abinit-gene-1.6 maker-scaffold1052-augustus-gene-1.50 snap_masked-scaffold2462-abinit-gene-1.20 augustus_masked-scaffold6167-abinit-gene-1.7 maker-scaffold6004-augustus-gene-1.53 maker-scaffold9775-snap-gene-0.38 maker-scaffold2585-snap-gene-0.37 maker-scaffold16056-augustus-gene-0.13 maker-scaffold629-snap-gene-3.27 maker-scaffold2528-augustus-gene-1.31 maker-scaffold5534-augustus-gene-1.32 maker-scaffold553-snap-gene-4.34 augustus_masked-scaffold4037-abinit-gene-1.9 maker-scaffold867-augustus-gene-1.28 maker-scaffold643-snap-gene-1.54 maker-scaffold806-augustus-gene-1.41 augustus_masked-scaffold7636-abinit-gene-0.7 maker-scaffold5337-augustus-gene-0.10 maker-scaffold1865-snap-gene-0.36
